One subsystem of EMBL GEMs Anaeroarcus burkinensis DSM 6283, a genome-scale metabolic model of Anaeroarcus burkinensis DSM 6283: 87 reactions and 93 genes.
The model file names no subsystems; reactions are grouped by the subsystem or pathway that their identifiers have in BiGG, VMH, KEGG or MetaCyc, so a group may be only a fragment of its pathway.

- (S)-Propane-1,2-diol [extracellular space] <-> (S)-Propane-1,2-diol [cytosol]. S-Propane-1,2-diol facilitated transport, no gene assigned.
- H+ + L-Lactaldehyde + NADH <-> (S)-Propane-1,2-diol + NAD+ in the cytosol. Lacaldehyde reductase (S-propane-1,2-diol forming) (EC 1.1.1.77), encoded by WP_027937854.1 or WP_027938091.1.
- (S)-Propane-1,2-diol -> H2O + Propanal in the cytosol. Propanediol dehydratase (EC 4.2.1.28), encoded by WP_018702289.1 and WP_018702290.1 and WP_018702291.1.
- H2O + Propanal + Ferredoxin (oxidized form 4:2) -> 3 H+ + Propionate (n-C3:0) + Ferredoxin (reduced form 4:2) in the cytosol. Propanal:ferredoxin oxidoreductase, encoded by WP_027938677.1.
- Butanal + H2O + Ferredoxin (oxidized form 4:2) <-> Butyrate (n-C4:0) + 3 H+ + Ferredoxin (reduced form 4:2) in the cytosol. Butyraldehyde:ferredoxin oxidoreductase, encoded by WP_027938677.1.
- Acetyl-CoA + Butyrate (n-C4:0) -> Acetate + Butanoyl-CoA in the cytosol. Acetyl-CoA:butyrate-CoA transferase (EC 2.8.3.8), encoded by WP_027938429.1 and WP_037351339.1.
- Butanoyl-CoA + FAD + H2O + NAD+ -> Acetoacetyl-CoA + FADH2 + H+ + NADH in the cytosol. Fatty acid oxidation (Butanoyl-CoA ), no gene assigned.
- 2-Oxobutanoate + CoA + Ferredoxin (oxidized form 4:2) <-> CO2 + H+ + Propanoyl-CoA + Ferredoxin (reduced form 4:2) in the cytosol. Pyruvate synthase, encoded by WP_018703199.1 and WP_018703200.1 and WP_018703201.1 and WP_018703202.1.
- 4-Methyl-2-oxopentanoate + CoA + Ferredoxin (oxidized form 4:2) <-> CO2 + H+ + Isovaleryl-CoA + Ferredoxin (reduced form 4:2) in the cytosol. 4-methyl-2-oxopentaoate dehydrogenase (ferredoxin), encoded by WP_018703199.1 and WP_018703200.1 and WP_018703201.1 and WP_018703202.1.
- 3-Methyl-2-oxobutanoate + CoA + Ferredoxin (oxidized form 4:2) <-> CO2 + H+ + Isobutyryl-CoA + Ferredoxin (reduced form 4:2) in the cytosol. 3-methyl-2-oxobutanoate dehydrogenase (ferredoxin), encoded by WP_018703199.1 and WP_018703200.1 and WP_018703201.1 and WP_018703202.1.
- (S)-3-Methyl-2-oxopentanoate + CoA + Ferredoxin (oxidized form 4:2) <-> CO2 + H+ + 2-Methylbutanoyl-CoA + Ferredoxin (reduced form 4:2) in the cytosol. 3-methyl-2-oxopentanoate dehydrogenase (ferredoxin), encoded by WP_018703199.1 and WP_018703200.1 and WP_018703201.1 and WP_018703202.1.
- Propanoyl-CoA + Succinate -> Propionate (n-C3:0) + Succinyl-CoA in the cytosol. Propanoyl-CoA: succinate CoA-transferase (EC 2.8.3.1), encoded by WP_018703398.1.
- ATP + CoA + Propionate (n-C3:0) -> ADP + Phosphate + Propanoyl-CoA in the cytosol. Acetate-CoA ligase (ADP-forming) (EC 6.2.1.13), no gene assigned.
- Phosphate + Propanoyl-CoA -> CoA + Propanoyl phosphate in the cytosol. Phosphate acetyltransferase (EC 2.3.1.8), no gene assigned.
- ADP + Propanoyl phosphate <-> ATP + Propionate (n-C3:0) in the cytosol. Propionate kinase (EC 2.7.2.15), encoded by WP_027938173.1.
- Succinyl-CoA -> (R)-Methylmalonyl-CoA in the cytosol. Methylmalonyl-CoA mutase (EC 5.4.99.2), encoded by WP_018703399.1 and WP_018703400.1.
- (R)-Methylmalonyl-CoA <-> (S)-Methylmalonyl-CoA in the cytosol. Methylmalonyl-CoA epimerase (EC 5.1.99.1), encoded by WP_018703402.1.
- H+ + (S)-Methylmalonyl-CoA -> CO2 + Propanoyl-CoA in the cytosol. Methylmalonyl-CoA decarboxylase (EC 4.1.1.9), encoded by WP_027938576.1.
- H+ + NADH + 2-Dehydro-D-gluconate -> D-Gluconate + NAD+ in the cytosol. 2-dehydro-D-gluconate reductase (NADH), encoded by WP_027937631.1.
- ATP + D-Gluconate -> 6-Phospho-D-gluconate + ADP + H+ in the cytosol. Gluconokinase (EC 2.7.1.12), encoded by WP_027937619.1.
- H+ + NADPH + 2-Dehydro-D-gluconate -> D-Gluconate + NADP+ in the cytosol. 2-dehydro-D-gluconate reductase (NADPH) (EC 1.1.1.215), encoded by WP_027937631.1.
- D-Ribulose 5-phosphate <-> D-Arabinose 5-phosphate in the cytosol. Arabinose-5-phosphate isomerase (EC 5.3.1.13), encoded by WP_027937623.1.
- Acetoacetate + Acetyl-CoA -> Acetoacetyl-CoA + Acetate in the cytosol. Acetyl-CoA:acetoacetyl-CoA transferase (EC 2.8.3.8), encoded by WP_027938429.1 and WP_037351339.1.
- N-acetylmuramate 6-phosphate + H2O -> N-Acetyl-D-glucosamine 6-phosphate + D-Lactate in the cytosol. N-acetylmuramate 6-phosphate hydrolase (EC 4.2.1.126), encoded by WP_027936836.1.
- N-Acetyl-D-glucosamine 6-phosphate + H2O -> Acetate + D-Glucosamine 6-phosphate in the cytosol. N-acetylglucosamine-6-phosphate deacetylase (EC 3.5.1.25), encoded by WP_027936756.1.
- N-Acetyl-D-mannosamine 6-phosphate <-> N-Acetyl-D-glucosamine 6-phosphate in the cytosol. N-acetylmannosamine 6-phosphate epimerase (EC 5.1.3.9), no gene assigned.
- N-Acetylneuraminate -> N-Acetyl-D-mannosamine + Pyruvate in the cytosol. N-Acetylneuraminate lyase (EC 4.1.3.3), no gene assigned.
- N-Acetyl-D-mannosamine + ATP -> N-Acetyl-D-mannosamine 6-phosphate + ADP + H+ in the cytosol. N-acetyl-D-mannosamine kinase (EC 2.7.1.60), no gene assigned.
- Methanol + NAD+ <-> Formaldehyde + H+ + NADH in the cytosol. Alcohol dehydrogenase (methanol) (EC 1.1.1.244), encoded by WP_018701568.1.
- D-Glyceraldehyde + H+ + NADH <-> Glycerol + NAD+ in the cytosol. Alcohol dehydrogenase (glycerol) (EC 1.1.1.72), encoded by WP_027937195.1.
- Glycerol + NAD+ -> Dihydroxyacetone + H+ + NADH in the cytosol. Glycerol dehydrogenase (EC 1.1.1.6), encoded by WP_027936718.1 or WP_081411288.1.
- Dihydroxyacetone + Phosphoenolpyruvate -> Dihydroxyacetone phosphate + Pyruvate in the cytosol. Dihydroxyacetone phosphotransferase (EC 2.7.1.121), encoded by (WP_018701941.1 and WP_018701942.1 and WP_018701944.1 and WP_027938054.1 and WP_027938578.1) or (WP_018701941.1 and WP_018701942.1 and WP_018701944.1 and WP_027938054.1 and WP_081411335.1).
- Dihydroxyacetone phosphate + H2O -> Dihydroxyacetone + Phosphate in the cytosol. Alkaline phosphatase (EC 3.1.3.2), encoded by WP_027937463.1 or WP_027937668.1.
- D-Tagatose 1,6-biphosphate <-> Dihydroxyacetone phosphate + Glyceraldehyde 3-phosphate in the cytosol. Tagatose-bisphosphate aldolase (EC 4.1.2.40), no gene assigned.
- ATP + Glycerol -> ADP + Glycerol 3-phosphate + H+ in the cytosol. Glycerol kinase (EC 2.7.1.30), encoded by WP_027937773.1.
- NAD+ + Butanol <-> Butanal + H+ + NADH in the cytosol. Alcohol dehydrogenase (butanol) (EC 1.1.1, 1.1.1.-), encoded by WP_018701568.1 or WP_027937195.1.
- Butanal + H2O + NAD+ -> Butyrate (n-C4:0) + 2 H+ + NADH in the cytosol. Aldehyde dehydrogenase (butanal, NAD), encoded by WP_027937287.1.
- Allantoate + 2 H+ + 2 H2O -> CO2 + 2 Ammonium + (-)-Ureidoglycolate in the cytosol. Allantoate amidohydrolase (EC 3.5.3.9), encoded by WP_027937466.1.
- D Arabinose <-> D-Ribulose in the cytosol. L-fucose isomerase (EC 5.3.1.3), encoded by WP_027938229.1.
- H2O + Cyclic diguanosine monophosphate -> H+ + 5-Phosphoguanylyl(3->5)guanosine in the cytosol. 3,5-cyclic-nucleotide phosphodiesterase, encoded by WP_018701956.1 or WP_027937663.1 or WP_027938357.1 or WP_027938500.1 or WP_027938612.1 or WP_027938731.1 or WP_051296455.1 or WP_051296521.1 or WP_051296612.1 or WP_051296613.1 or WP_051296648.1 or WP_051296705.1.
- Diacetylchitobiose-6-phosphate + H2O -> N-Acetyl-D-glucosamine + N-Acetyl-D-glucosamine 6-phosphate in the cytosol. Diacetylchitobiose-6-phosphate hydrolase, no gene assigned.
- 2-Dehydro-3-deoxy-D-gluconate + ATP -> 2-Dehydro-3-deoxy-D-gluconate 6-phosphate + ADP + H+ in the cytosol. 2-dehydro-3-deoxygluconokinase (EC 2.7.1.45), encoded by WP_018701927.1.
- 2,4-Dihydroxyhept-2-enedioate -> Pyruvate + Succinic semialdehyde in the cytosol. 2,4-dihydroxyhept-2-ene-1,7-dioic acid aldolase (EC 4.1.2.52), encoded by WP_037351057.1 and WP_051296452.1.
- H2O + Sucrose 6-phosphate -> D-Fructose + D-Glucose 6-phosphate in the cytosol. Beta-fructofuranosidase (EC 3.2.1.26), encoded by WP_027937606.1.
- ATP + D-Fructose -> ADP + D-Fructose 6-phosphate + H+ in the cytosol. Hexokinase (D-fructose:ATP) (EC 2.7.1.4), encoded by WP_018704184.1.
- D-Mannose 6-phosphate <-> D-Fructose 6-phosphate in the cytosol. Mannose-6-phosphate isomerase (EC 5.3.1.8), encoded by WP_027937105.1.
- D-Glucose 1-phosphate <-> D-Glucose 6-phosphate in the cytosol. Phosphoglucomutase (EC 5.4.2.5), encoded by WP_027936973.1 or WP_027937170.1 or WP_027937809.1 or WP_027938426.1 or WP_037350446.1.
- ATP + D-Fructose 1-phosphate -> ADP + D-Fructose 1,6-bisphosphate + H+ in the cytosol. Fructose-1-phosphate kinase (EC 2.7.1.56), encoded by WP_027938582.1.
- D-Galactarate -> 5-Dehydro-4-deoxy-D-glucarate + H2O in the cytosol. Galactarate dehydratase (EC 4.2.1.42), encoded by WP_027937812.1.
- 5-Dehydro-4-deoxy-D-glucarate -> 2-Hydroxy-3-oxopropanoate + Pyruvate in the cytosol. 5-dehydro-4-deoxyglucarate aldolase (EC 4.1.2.20), encoded by WP_051296452.1.
- 2-Hydroxy-3-oxopropanoate + H+ + NADH <-> (R)-Glycerate + NAD+ in the cytosol. Tartronate semialdehyde reductase (EC 1.1.1.60), encoded by WP_081411355.1.
- H2O + Melibiose -> D-Galactose + D-Glucose in the cytosol. A-galactosidase (melibiose) (EC 3.2.1.22), no gene assigned.
- ATP + D-Galactose <-> ADP + Alpha-D-Galactose 1-phosphate + H+ in the cytosol. Galactokinase (EC 2.7.1.6), no gene assigned.
- Alpha-D-Galactose 1-phosphate + UDPglucose <-> D-Glucose 1-phosphate + UDPgalactose in the cytosol. UDPglucose--hexose-1-phosphate uridylyltransferase (EC 2.7.7.12), encoded by WP_027938634.1.
- Maltopentaose + Phosphate <-> D-Glucose 1-phosphate + Maltotetraose in the cytosol. Maltodextrin phosphorylase (maltopentaose) (EC 2.4.1.1), no gene assigned.
- Maltohexaose + Phosphate <-> D-Glucose 1-phosphate + Maltopentaose in the cytosol. Maltodextrin phosphorylase (maltohexaose) (EC 2.4.1.1), no gene assigned.
- Maltoheptaose + Phosphate <-> D-Glucose 1-phosphate + Maltohexaose in the cytosol. Maltodextrin phosphorylase (maltoheptaose) (EC 2.4.1.1), no gene assigned.
- Maltose + Maltohexaose -> D-Glucose + Maltoheptaose in the cytosol. Amylomaltase (maltohexaose) (EC 2.4.1.25), encoded by WP_037351467.1.
- Maltose + Maltopentaose -> D-Glucose + Maltohexaose in the cytosol. Amylomaltase (maltopentaose) (EC 2.4.1.25), encoded by WP_037351467.1.
- Maltose + Maltotetraose -> D-Glucose + Maltopentaose in the cytosol. Amylomaltase (maltotetraose) (EC 2.4.1.25), encoded by WP_037351467.1.
- H2O + Maltotetraose -> D-Glucose + Maltotriose in the cytosol. Maltodextrin glucosidase (maltotetraose), no gene assigned.
- Maltose + Maltotriose -> D-Glucose + Maltotetraose in the cytosol. Amylomaltase (maltotriose) (EC 2.4.1.25), encoded by WP_037351467.1.
- UDPglucose <-> UDPgalactose in the cytosol. UDPglucose 4-epimerase (EC 5.1.3.2), encoded by WP_027937097.1 or WP_027937098.1 or WP_027937114.1 or WP_027937117.1 or WP_027937122.1 or WP_027937131.1 or WP_027937372.1.
- Galactitol 1-phosphate + NAD+ <-> H+ + NADH + D-Tagatose 6-phosphate in the cytosol. Galactitol-1-phosphate dehydrogenase (EC 1.1.1.251, 1.1.1.), no gene assigned.
- ATP + D-Tagatose 6-phosphate -> ADP + H+ + D-Tagatose 1,6-biphosphate in the cytosol. Phosphofructokinase (EC 2.7.1.56), encoded by WP_027936759.1 or WP_027938582.1.
- ATP + D-Mannose -> ADP + H+ + D-Mannose 6-phosphate in the cytosol. Hexokinase (D-mannose:ATP) (EC 2.7.1.7), encoded by WP_018704184.1.
- D-Mannose 1-phosphate <-> D-Mannose 6-phosphate in the cytosol. Phosphomannomutase (EC 5.4.2.8), encoded by WP_027936973.1 or WP_027937105.1 or WP_027938426.1.
- H+ + Hydroxypyruvate + NADH -> (R)-Glycerate + NAD+ in the cytosol. Hydroxypyruvate reductase (NADH) (EC 1.1.1.81), encoded by WP_026319291.1 or WP_027937631.1 or WP_027938296.1 or WP_081411299.1.
- H+ + Hydroxypyruvate + NADPH -> (R)-Glycerate + NADP+ in the cytosol. Hydroxypyruvate reductase (NADPH) (EC 1.1.1.81), encoded by WP_027937631.1.
- Acetyl-CoA + Hexanoate (n-C6:0) -> Acetate + Hexanoyl-CoA (n-C6:0CoA) in the cytosol. Acetyl-CoA:hexanoate-CoA transferase (EC 2.8.3.8), encoded by WP_027938429.1 and WP_037351339.1.
- H2O + L-Lactaldehyde + NAD+ -> 2 H+ + L-Lactate + NADH in the cytosol. Lactaldehyde dehydrogenase (EC 1.2.1.22), encoded by WP_027937287.1.
- D-Malate + NAD+ -> CO2 + NADH + Pyruvate in the cytosol. Malate decarboxylating oxidoreductase (decarboxylating) (EC 1.1.1.83), encoded by WP_027938486.1.
- 2-Oxobutanoate + CoA -> Formate + Propanoyl-CoA in the cytosol. 2-Oxobutanoate formate lyase (EC 2.3.1.54), encoded by (WP_027937636.1 and WP_027937637.1) or (WP_027937895.1 and WP_027938501.1).
- Formyl-CoA + Oxalate <-> Formate + Oxalyl-CoA in the cytosol. Formyl-CoA Transferase (EC 2.8.3.16), encoded by WP_037350725.1.
- H+ + Oxalyl-CoA -> CO2 + Formyl-CoA in the cytosol. Oxalyl-CoA decarboxylase (EC 4.1.1.8), no gene assigned.
- ATP + CoA + Phenylacetic acid -> AMP + Phenylacetyl-CoA + Diphosphate in the cytosol. Phenylacetate-CoA ligase (EC 6.2.1.30), encoded by WP_027937813.1.
- 2-Phosphoglycolate + H2O -> Glycolate + Phosphate in the cytosol. Phosphoglycolate phosphatase (EC 3.1.3.18), encoded by WP_018703190.1 or WP_018703964.1.
- Glycolate + Menaquinone 8 -> Glyoxylate + Menaquinol 8 in the cytosol. Glycolate oxidase, encoded by WP_018702403.1 and WP_027936843.1.
- Alpha-D-Ribose 1-phosphate <-> Alpha-D-Ribose 5-phosphate in the cytosol. Phosphopentomutase (EC 5.4.2, 5.4.2.2, 5.4.2.7), encoded by WP_027937405.1 or WP_027938426.1.
- 2-Deoxy-D-ribose 1-phosphate <-> 2-Deoxy-D-ribose 5-phosphate in the cytosol. Phosphopentomutase 2 (deoxyribose) (EC 5.4.2.7), encoded by WP_027937405.1.
- 2-Deoxy-D-ribose 5-phosphate -> Acetaldehyde + Glyceraldehyde 3-phosphate in the cytosol. Deoxyribose-phosphate aldolase (EC 4.1.2.4), encoded by WP_027938593.1.
- Acetaldehyde + H2O + Ferredoxin (oxidized form 4:2) -> Acetate + 3 H+ + Ferredoxin (reduced form 4:2) in the cytosol. Acetaldehyde:ferredoxin oxidoreductase, encoded by WP_027938677.1.
- Acetaldehyde + H2O + NAD+ -> Acetate + 2 H+ + NADH in the cytosol. Aldehyde dehydrogenase (acetaldehyde, NAD) (EC 1.2.1.5), encoded by WP_027937287.1.
- ATP + D-Ribose -> ADP + H+ + Alpha-D-Ribose 5-phosphate in the cytosol. Ribokinase (EC 2.7.1.15), encoded by WP_027936953.1.
- H2O + Sucrose -> D-Fructose + D-Glucose in the cytosol. Sucrose hydrolyzing enzyme (EC 3.2.1.48), encoded by WP_027937606.1.
- D-Xylose <-> D-Xylulose in the cytosol. Xylose isomerase (EC 5.3.1.5), no gene assigned.
- ATP + D-Xylulose -> ADP + H+ + D-Xylulose 5-phosphate in the cytosol. Xylulokinase (EC 2.7.1.17), encoded by WP_027938704.1.

Genes: WP_027937631.1, WP_027937623.1, WP_027938429.1, WP_037351339.1, WP_027938677.1, WP_027936836.1, WP_027936756.1, WP_018701568.1, WP_027937195.1, WP_027937287.1, WP_027937463.1, WP_027937668.1, WP_027937466.1, WP_037351467.1, WP_027938229.1, WP_018701956.1, WP_027937663.1, WP_027938357.1, WP_027938500.1, WP_027938612.1, WP_027938731.1, WP_051296455.1, WP_051296521.1, WP_051296612.1, WP_051296613.1, WP_051296648.1, WP_051296705.1, WP_018701927.1, WP_018701941.1, WP_018701942.1, WP_018701944.1, WP_027938054.1, WP_027938578.1, WP_081411335.1, WP_037351057.1, WP_051296452.1, WP_027938593.1, WP_027937606.1, WP_037350725.1, WP_027938582.1, WP_027937812.1, WP_027936718.1, WP_081411288.1, WP_018702403.1, WP_027936843.1, WP_027937773.1, WP_027937619.1, WP_018704184.1, WP_026319291.1, WP_027938296.1, WP_081411299.1, WP_027937854.1, WP_027938091.1, WP_027938486.1, WP_027937105.1, WP_027938576.1, WP_018703402.1, WP_018703399.1, WP_018703400.1, WP_027937636.1, WP_027937637.1, WP_027937895.1, WP_027938501.1, WP_027937813.1, WP_027936759.1, WP_018703190.1, WP_018703964.1, WP_027936973.1, WP_027937170.1, WP_027937809.1, WP_027938426.1, WP_037350446.1, WP_018703199.1, WP_018703200.1, WP_018703201.1, WP_018703202.1, WP_027938173.1, WP_018703398.1, WP_018702289.1, WP_018702290.1, WP_018702291.1, WP_027937405.1, WP_027936953.1, WP_081411355.1, WP_027937097.1, WP_027937098.1, WP_027937114.1, WP_027937117.1, WP_027937122.1, WP_027937131.1, WP_027937372.1, WP_027938634.1, WP_027938704.1

Subsystem: Alternate Carbon Metabolism